Terpenoid backbone biosynthesis - Metabacillus dongyingensis
KEGG pathway mdg00900
Organism: Metabacillus dongyingensis (Prokaryotes > Bacteria > Bacilli > Metabacillus)
The steps and any description are KEGG's general ones. This genome's genes are matched to them by orthology.
Class: Metabolism > Metabolism of terpenoids and polyketides

Terpenoids, also known as isoprenoids, are a large class of natural products consisting of isoprene (C5) units. There are two biosynthetic pathways, the mevalonate pathway and the non-mevalonate pathway or the MEP/DOXP pathway, for the terpenoid building blocks: isopentenyl diphosphate (IPP) and dimethylallyl diphosphate (DMAPP). The action of prenyltransferases then generates higher-order building blocks: geranyl diphosphate (GPP), farsenyl diphosphate (FPP), and geranylgeranyl diphosphate (GGPP), which are the precursors of monoterpenoids (C10), sesquiterpenoids (C15), and diterpenoids (C20), respectively. Condensation of these building blocks gives rise to the precursors of sterols (C30) and carotenoids (C40). The MEP/DOXP pathway is absent in higher animals and fungi, but in green plants the MEP/DOXP and mevalonate pathways co-exist in separate cellular compartments. The MEP/DOXP pathway, operating in the plastids, is responsible for the formation of essential oil monoterpenes and linalyl acetate, some sesquiterpenes, diterpenes, and carotenoids and phytol. The mevalonate pathway, operating in the cytosol, gives rise to triterpenes, sterols, and most sesquiterpenes.

C5 isoprenoid biosynthesis, non-mevalonate pathway (module M00096, complete in this genome)
1. D-Glyceraldehyde 3-phosphate + Pyruvate <=> 1-Deoxy-D-xylulose 5-phosphate. Pyruvate + D-Glyceraldehyde 3-phosphate <=> 1-Deoxy-D-xylulose 5-phosphate + CO2 (R05636, EC 2.2.1.7). Catalysed by 1-deoxy-D-xylulose-5-phosphate synthase: dxs (K8L98_17300).
2. 1-Deoxy-D-xylulose 5-phosphate => 2-C-Methyl-D-erythritol 4-phosphate. 2-C-Methyl-D-erythritol 4-phosphate + NADP+ <=> 1-Deoxy-D-xylulose 5-phosphate + NADPH + H+ (R05688, EC 1.1.1.267). Catalysed by 1-deoxy-D-xylulose-5-phosphate reductoisomerase: dxr (K8L98_11165).
3. 2-C-Methyl-D-erythritol 4-phosphate => 4-(Cytidine 5'-diphospho)-2-C-methyl-D-erythritol. 2-C-Methyl-D-erythritol 4-phosphate + CTP <=> 4-(Cytidine 5'-diphospho)-2-C-methyl-D-erythritol + Diphosphate (R05633, EC 2.7.7.60). Catalysed by 2-C-methyl-D-erythritol 4-phosphate cytidylyltransferase: ispD (K8L98_00620).
4. 4-(Cytidine 5'-diphospho)-2-C-methyl-D-erythritol => 2-Phospho-4-(cytidine 5'-diphospho)-2-C-methyl-D-erythritol. 4-(Cytidine 5'-diphospho)-2-C-methyl-D-erythritol + ATP <=> 2-Phospho-4-(cytidine 5'-diphospho)-2-C-methyl-D-erythritol + ADP (R05634, EC 2.7.1.148). Catalysed by 4-diphosphocytidyl-2-C-methyl-D-erythritol kinase: ispE (K8L98_00315).
5. 2-Phospho-4-(cytidine 5'-diphospho)-2-C-methyl-D-erythritol => 2-C-Methyl-D-erythritol 2,4-cyclodiphosphate. 2-Phospho-4-(cytidine 5'-diphospho)-2-C-methyl-D-erythritol <=> 2-C-Methyl-D-erythritol 2,4-cyclodiphosphate + CMP (R05637, EC 4.6.1.12). Catalysed by 2-C-methyl-D-erythritol 2,4-cyclodiphosphate synthase: ispF (K8L98_00625).
6. 2-C-Methyl-D-erythritol 2,4-cyclodiphosphate => 1-Hydroxy-2-methyl-2-butenyl 4-diphosphate. 2-C-Methyl-D-erythritol 2,4-cyclodiphosphate + 2 Reduced ferredoxin <=> 1-Hydroxy-2-methyl-2-butenyl 4-diphosphate + H2O + 2 Oxidized ferredoxin (R08689, EC 1.17.7.1). Catalysed by (E)-4-hydroxy-3-methylbut-2-enyl-diphosphate synthase: ispG (K8L98_17740). Alternatively: 1-Hydroxy-2-methyl-2-butenyl 4-diphosphate + H2O + Oxidized flavodoxin <=> 2-C-Methyl-D-erythritol 2,4-cyclodiphosphate + Reduced flavodoxin (R10859, EC 1.17.7.3). Catalysed by (E)-4-hydroxy-3-methylbut-2-enyl-diphosphate synthase: ispG.
7. 1-Hydroxy-2-methyl-2-butenyl 4-diphosphate => Isopentenyl diphosphate. 1-Hydroxy-2-methyl-2-butenyl 4-diphosphate + 2 Reduced ferredoxin + 2 H+ <=> Isopentenyl diphosphate + 2 Oxidized ferredoxin + H2O (R05884, EC 1.17.7.4). Catalysed by 4-hydroxy-3-methylbut-2-en-1-yl diphosphate reductase: K8L98_17795.
8. Isopentenyl diphosphate <=> Dimethylallyl diphosphate (R01123, EC 5.3.3.2). Catalysed by isopentenyl-diphosphate Delta-isomerase: fni (K8L98_16565).

C10-C20 isoprenoid biosynthesis, bacteria (module M00364, complete in this genome)
1. Dimethylallyl diphosphate + Isopentenyl diphosphate => Geranyl diphosphate. Dimethylallyl diphosphate + Isopentenyl diphosphate <=> Diphosphate + Geranyl diphosphate (R01658, EC 2.5.1.1). Catalysed by geranylgeranyl diphosphate synthase, type II: K8L98_17305.
2. Geranyl diphosphate + Isopentenyl diphosphate => trans,trans-Farnesyl diphosphate. Geranyl diphosphate + Isopentenyl diphosphate <=> Diphosphate + trans,trans-Farnesyl diphosphate (R02003, EC 2.5.1.10). Catalysed by geranylgeranyl diphosphate synthase, type II: K8L98_17305.
3. trans,trans-Farnesyl diphosphate + Isopentenyl diphosphate => Geranylgeranyl diphosphate. trans,trans-Farnesyl diphosphate + Isopentenyl diphosphate <=> Diphosphate + Geranylgeranyl diphosphate (R02061, EC 2.5.1.29). Catalysed by geranylgeranyl diphosphate synthase, type II: K8L98_17305.

Further reactions
  Acetyl-CoA <=> Acetoacetyl-CoA. 2 Acetyl-CoA <=> CoA + Acetoacetyl-CoA (R00238, EC 2.3.1.9). Catalysed by acetyl-CoA C-acetyltransferase: K8L98_08105, K8L98_10055, K8L98_12415, K8L98_17000, K8L98_03110, K8L98_04940, K8L98_23970.
  1-Hydroxy-2-methyl-2-butenyl 4-diphosphate => Dimethylallyl diphosphate. Dimethylallyl diphosphate + 2 Oxidized ferredoxin + H2O <=> 1-Hydroxy-2-methyl-2-butenyl 4-diphosphate + 2 Reduced ferredoxin + 2 H+ (R08210, EC 1.17.7.4). Catalysed by 4-hydroxy-3-methylbut-2-en-1-yl diphosphate reductase: K8L98_17795.
  trans,trans-Farnesyl diphosphate => di-trans,poly-cis-Undecaprenyl diphosphate. trans,trans-Farnesyl diphosphate + 8 Isopentenyl diphosphate <=> di-trans,poly-cis-Undecaprenyl diphosphate + 8 Diphosphate (R06447, EC 2.5.1.31). Catalysed by undecaprenyl diphosphate synthase: K8L98_11155.
  trans,trans-Farnesyl diphosphate => all-trans-Heptaprenyl diphosphate. trans,trans-Farnesyl diphosphate + 4 Isopentenyl diphosphate <=> all-trans-Heptaprenyl diphosphate + 4 Diphosphate (R09247, EC 2.5.1.30). Catalysed by heptaprenyl diphosphate synthase component 1: K8L98_16500; heptaprenyl diphosphate synthase component 2: hepT (K8L98_16490).

Modules complete in this genome
  C10-C20 isoprenoid biosynthesis, bacteria (M00364)
  C5 isoprenoid biosynthesis, non-mevalonate pathway (M00096)
